# Cellular respiration > oxidative phosphorylation > ATP synthase complex > assembly > chaperone (ATP11)

Organism: Brassica napus
Source: MapMan bin assignment (PLAZA 5.0)

Genes assigned to this bin (6):
- A05p11610
- C01p18450
- A02p38170
- C04p63520
- A04p26140
- C04p15060

Identifier: 2.4.6.3.2
Parent bin: Cellular respiration > oxidative phosphorylation > ATP synthase complex > assembly
